A KEGG organism pathway
Organism: Streptomyces profundus (Prokaryotes > Bacteria > Actinomycetota > Streptomyces)
Projected from a reference pathway through KEGG orthologs, so not all of it need apply to this organism.

Genes
* nth (K4G22_16000): (GenBank) endonuclease III [K10773; EC 3.2.2.-, 4.2.99.18]
* K4G22_00285: uracil-DNA glycosylase [K03648; EC 3.2.2.27]
* ung (K4G22_00535): (GenBank) uracil-DNA glycosylase [K03648; EC 3.2.2.27]
* K4G22_16715: A/G-specific adenine glycosylase [K03575; EC 3.2.2.31]
* K4G22_03920: DNA-3-methyladenine glycosylase [K03652; EC 3.2.2.21]
* K4G22_16900: Fpg/Nei family DNA glycosylase [K10563; EC 3.2.2.23, 4.2.99.18]
* mutM (K4G22_23895): (GenBank) bifunctional DNA-formamidopyrimidine glycosylase/DNA-(apurinic or apyrimidinic site) lyase [K10563; EC 3.2.2.23, 4.2.99.18]
* K4G22_29040: Fpg/Nei family DNA glycosylase [K10563; EC 3.2.2.23, 4.2.99.18]
* K4G22_15175: DNA glycosylase [K05522; EC 3.2.2.-, 4.2.99.18]
* K4G22_21095: Fpg/Nei family DNA glycosylase [K05522; EC 3.2.2.-, 4.2.99.18]
* K4G22_25300: helix-turn-helix domain-containing protein [K13529; EC 3.2.2.21]
* K4G22_16690: DNA-3-methyladenine glycosylase I [K01246; EC 3.2.2.20]
* xth (K4G22_18165): (GenBank) exodeoxyribonuclease III [K01142; EC 3.1.11.2]
* xth (K4G22_25595): (GenBank) exodeoxyribonuclease III [K01142; EC 3.1.11.2]
* K4G22_05355: deoxyribonuclease IV [K01151; EC 3.1.21.2]
* polA (K4G22_04695): (GenBank) DNA polymerase I [K02335; EC 2.7.7.7]
* ligA (K4G22_23545): (GenBank) NAD-dependent DNA ligase LigA [K01972; EC 6.5.1.2]

This pathway is Base excision repair - Streptomyces profundus.
KEGG pathway sprf03410
Class: Genetic Information Processing > Replication and repair

Base excision repair (BER) is the predominant DNA damage repair pathway for the processing of small base lesions, derived from oxidation and alkylation damages. BER is normally defined as DNA repair initiated by lesion-specific DNA glycosylases and completed by either of the two sub-pathways: short-patch BER where only one nucleotide is replaced and long-patch BER where 2-13 nucleotides are replaced. Each sub-pathway of BER relies on the formation of protein complexes that assemble at the site of the DNA lesion and facilitate repair in a coordinated fashion. This process of complex formation appears to provide an increase in specificity and efficiency to the BER pathway, thereby facilitating the maintenance of genome integrity by preventing the accumulation of highly toxic repair intermediates.
